Nicotinate and nicotinamide metabolism in unclassified Clostridiales 2 (metagenomic species pangenome msp_1235)
Subsystem of Gut microbiome atlas model msp_1235, a genome-scale metabolic model of unclassified Clostridiales 2 (metagenomic species pangenome msp_1235). It holds 8 reactions.
The model file names no subsystems; reactions are grouped by the subsystem or pathway that their identifiers have in BiGG, VMH, KEGG or MetaCyc, so a group may be only a fragment of its pathway.

- H2O + Nicotinamide ribonucleotide → NH3 + Nicotinate ribonucleotide in the cytosol. Nicotinamide-D-ribonucleotide amidohydrolase (EC 3.5.1.42), no gene assigned.
- PPi + Nicotinate ribonucleotide ⇌ H+ + PRPP + Niacin in the cytosol. Nicotinate D-ribonucleotide:pyrophosphate phosphoribosyltransferase (EC 2.4.2.11), no gene assigned.
- Phosphate + Nicotinate D-ribonucleoside ⇌ Niacin + Ribose 1-phosphate in the cytosol. Nicotinate D-ribonucleoside:orthophosphate ribosyltransferase (EC 2.4.2.1), no gene assigned.
- Phosphate + N-Ribosylnicotinamide ⇌ Nicotinamide + Ribose 1-phosphate in the cytosol. N-Ribosylnicotinamide:orthophosphate ribosyltransferase (EC 2.4.2.1), no gene assigned.
- ATP + Nicotinate ribonucleotide ⇌ PPi + Deamido-NAD in the cytosol. ATP:nicotinamide-nucleotide adenylyltransferase (EC 2.7.7.1, 2.7.7.18), no gene assigned.
- H2O + ATP + L-Glutamine + Deamido-NAD → NAD + PPi + AMP + L-Glutamate in the cytosol. Deamido-NAD+:L-glutamine amido-ligase (AMP-forming) (EC 6.3.5.1), no gene assigned.
- H2O + Nicotinate ribonucleotide → Phosphate + H+ + Nicotinate D-ribonucleoside in the cytosol. Nicotinate D-ribonucleotide phosphohydrolase (EC 3.1.3.5), no gene assigned.
- H2O + Nicotinamide ribonucleotide → Phosphate + H+ + N-Ribosylnicotinamide in the cytosol. Nicotinamide ribonucleotide phosphohydrolase (EC 3.1.3.5), no gene assigned.